# Mismatch repair - Paraglaciecola sp. T6c
KEGG pathway pat03430
Organism: Paraglaciecola sp. T6c (Prokaryotes > Bacteria > other Gammaproteobacteria > Paraglaciecola)
Genes are placed on KEGG's reference pathway by orthology. The organism may not use every step.
Class: Genetic Information Processing > Replication and repair

Genes
* Patl_3263: DNA mismatch repair protein MutS [K03555]
* Patl_3976: DNA mismatch repair protein MutL [K03572]
* Patl_3848: DNA mismatch repair protein MutH [K03573]
* Patl_0732: UvrD/REP helicase [K03657; EC 5.6.2.4]
* Patl_4079: DNA helicase II [K03657; EC 5.6.2.4]
* Patl_2172: Exodeoxyribonuclease I subunit C [K01141; EC 3.1.11.1]
* Patl_3121: Exodeoxyribonuclease VII large subunit [K03601; EC 3.1.11.6]
* Patl_1321: Exodeoxyribonuclease VII small subunit [K03602; EC 3.1.11.6]
* Patl_3712: exonuclease RecJ [K07462; EC 3.1.-.-]
* Patl_0148: single-strand binding protein [K03111]
* Patl_1264: DNA polymerase III, alpha subunit [K02337; EC 2.7.7.7]
* Patl_0002: DNA polymerase III, beta subunit [K02338; EC 2.7.7.7]
* Patl_2897: DNA polymerase III, tau subunit / DNA polymerase III, gamma subunit [K02343; EC 2.7.7.7]
* Patl_1564: DNA polymerase III, delta subunit [K02340; EC 2.7.7.7]
* Patl_2116: DNA-directed DNA polymerase [K02341; EC 2.7.7.7]
* Patl_0529: Exonuclease, RNase T and DNA polymerase III [K02342; EC 2.7.7.7]
* Patl_2348: DNA polymerase III, epsilon subunit [K02342; EC 2.7.7.7]
* Patl_2364: DNA polymerase III, epsilon subunit [K02342; EC 2.7.7.7]
* Patl_2503: Exonuclease, RNase T and DNA polymerase III [K02342; EC 2.7.7.7]
* Patl_3563: DNA polymerase III, chi subunit [K02339; EC 2.7.7.7]
* Patl_1776: DNA ligase, NAD-dependent [K01972; EC 6.5.1.2]
* Patl_0663: DNA adenine methylase Dam [K06223; EC 2.1.1.72]
